# Protein homeostasis > proteolysis > cysteine-type peptidase activities > C13-class asparaginyl endopeptidase (Legumain)

Organism: Lupinus albus
Source: MapMan bin assignment (PLAZA 5.0)

Genes assigned to this bin (4):
Lalb_Chr05g0225181, Lalb_Chr08g0245111, Lalb_Chr14g0367851, Lalb_Chr22g0360621

Identifier: 19.4.1.3
Parent bin: Protein homeostasis > proteolysis > cysteine-type peptidase activities
